Phenylalanine, tyrosine and tryptophan biosynthesis in Thermogladius calderae 1633
Subsystem of KBase model GCF_000264495.1, a genome-scale metabolic model of Thermogladius calderae 1633. It holds 10 reactions.
The model file names no subsystems; reactions are grouped by the subsystem or pathway that their identifiers have in BiGG, VMH, KEGG or MetaCyc, so a group may be only a fragment of its pathway.

- H2O + Phosphoenolpyruvate + D-Erythrose4-phosphate -> Phosphate + DAHP in the cytosol. Phosphoenolpyruvate:D-erythrose-4-phosphate C-(1-carboxyvinyl)transferase (phosphate hydrolysing, 2-carboxy-2-oxoethyl-forming) (EC 2.5.1.54, 4.1.2.15), no gene assigned. KEGG R01826.
- DAHP -> Phosphate + 5-Dehydroquinate in the cytosol. 2-Dehydro-3-deoxy-D-arabino-heptonate 7-phosphate phosphate-lyase (cyclyzing) (EC 4.2.3.4), no gene assigned. KEGG R03083.
- 5-Dehydroquinate -> H2O + 3-Dehydroshikimate in the cytosol. 3-Dehydroquinate hydro-lyase (EC 4.2.1.10), no gene assigned. KEGG R03084.
- NADPH + H+ + 3-Dehydroshikimate -> NADP + Shikimate in the cytosol. Shikimate:NADP+ 3-oxidoreductase (EC 1.1.1.25, 1.1.1.282), no gene assigned. KEGG R02413.
- ATP + Shikimate -> ADP + H+ + 3-phosphoshikimate in the cytosol. ATP:shikimate 3-phosphotransferase (EC 2.7.1.71), no gene assigned. KEGG R02412.
- Phosphoenolpyruvate + 3-phosphoshikimate -> Phosphate + 5-O--1-Carboxyvinyl-3-phosphoshikimate in the cytosol. Phosphoenolpyruvate:3-phosphoshikimate 5-O-(1-carboxyvinyl)-transferase (EC 2.5.1.19), no gene assigned. KEGG R03460.
- 5-O--1-Carboxyvinyl-3-phosphoshikimate -> Phosphate + Chorismate in the cytosol. 5-O-(1-Carboxyvinyl)-3-phosphoshikimate phosphate-lyase (chorismate-forming) (EC 4.2.3.5), no gene assigned. KEGG R01714.
- Chorismate -> Prephenate in the cytosol. Chorismate pyruvatemutase (EC 5.4.99.5), no gene assigned. KEGG R01715.
- H+ + Prephenate -> H2O + CO2 + Phenylpyruvate in the cytosol. prephenate hydro-lyase (decarboxylating; phenylpyruvate-forming) (EC 4.2.1.51, 4.2.1.91), no gene assigned. KEGG R01373.
- 3-Dehydroshikimate -> H2O + Protocatechuate in the cytosol. 3-Dehydroshikimate hydro-lyase (EC 4.2.1.118), no gene assigned. KEGG R01627.